Uracil degradation via oxidative pathway in Egicoccus halophilus

Class: Pyrimidine metabolism. Proteins placed by automatic annotation (unreviewed entries).

Sub-pathway: malonate and urea from uracil
Step 2 of 3: barbiturase (EC 3.5.2.1). Genes: GCM10011354_08100 (A0A8J3ET12)
  barbiturate + H2O = 3-oxo-3-ureidopropanoate [RHEA:18653]
